Protein glycosylation in Saccharopolyspora elongata

Class: Protein modification. Proteins placed by automatic annotation (unreviewed entries).

Other members. Genes: E1288_34690 (A0A4R4Y8Q9)
